Heme A biosynthesis in Phenylobacterium haematophilum

Class: Porphyrin-containing compound metabolism. Proteins placed by automatic annotation (unreviewed entries).

Sub-pathway: heme A from heme O
Step 1 of 1: heme a synthase (EC 1.17.99.9). Genes: ctaA (GGQ61_000781, A0A839ZVK0)
  Fe(II)-heme o + 2 A + H2O = Fe(II)-heme a + 2 AH2 [RHEA:63388]
